Transport, Outer Membrane Porin in Algicola sagamiensis DSM 14643
Subsystem of EMBL GEMs Algicola sagamiensis DSM 14643, a genome-scale metabolic model of Algicola sagamiensis DSM 14643. It holds 49 reactions and 3 genes.
The model file names no subsystems; reactions are grouped by the subsystem or pathway that their identifiers have in BiGG, VMH, KEGG or MetaCyc, so a group may be only a fragment of its pathway.

reaction | equation | compartment | EC | gene rule | PMID
Acetate transport via diffusion (extracellular to periplasm) | Acetate [extracellular space] <=> Acetate [periplasm] | several | - | WP_018693500.1 | -
Adenine transport via diffusion (extracellular to periplasm) | Adenine [extracellular space] <=> Adenine [periplasm] | several | - | - | -
Butyrate transport via diffusion (extracellular to periplasm) | Butyrate (n-C4:0) [extracellular space] <=> Butyrate (n-C4:0) [periplasm] | several | - | WP_018693500.1 | -
Calcium (Ca+2) transport via diffusion (extracellular to periplasm) | Calcium [extracellular space] <=> Calcium [periplasm] | several | 3.6.3.8 | WP_018693500.1 | -
Cadmium (Cd+2) transport via diffusion (extracellular to periplasm) | Cadmium [extracellular space] <=> Cadmium [periplasm] | several | - | WP_018693500.1 | -
Choline transport via diffusion (extracellular to periplasm) | Choline [extracellular space] <=> Choline [periplasm] | several | - | - | -
Chloride (Cl-1) transport via diffusion (extracellular to periplasm) | Chloride [extracellular space] <=> Chloride [periplasm] | several | - | WP_018693500.1 | -
CO2 transport via diffusion (extracellular to periplasm) | CO2 [extracellular space] <=> CO2 [periplasm] | several | - | WP_018693500.1 | -
Cobalt (Co+2) transport via diffusion (extracellular to periplasm) | Co2+ [extracellular space] <=> Co2+ [periplasm] | several | - | WP_018693500.1 | -
Copper (Cu+2) transport via diffusion (extracellular to periplasm) | Cu2+ [extracellular space] <=> Cu2+ [periplasm] | several | - | WP_018693500.1 | -
Copper (Cu+1) transport via diffusion (extracellular to periplasm) | Cu+ [extracellular space] <=> Cu+ [periplasm] | several | - | WP_018693500.1 | -
D-Alanine transport via diffusion (extracellular to periplasm) | D-Alanine [extracellular space] <=> D-Alanine [periplasm] | several | - | - | -
Decanoate transport via diffusion (extracellular to periplasm) | Decanoate (n-C10:0) [extracellular space] <=> Decanoate (n-C10:0) [periplasm] | several | - | - | -
Ethanol transport via diffusion (extracellular to periplasm) | Ethanol [extracellular space] <=> Ethanol [periplasm] | several | - | WP_018693500.1 | -
Iron (II) transport via diffusion (extracellular to periplasm) | Fe2+ [extracellular space] <=> Fe2+ [periplasm] | several | - | WP_018693500.1 | -
Iron (III) transport via diffusion (extracellular to periplasm) | Fe3+ [extracellular space] <=> Fe3+ [periplasm] | several | - | WP_018693500.1 | -
Formate transport via diffusion (extracellular to periplasm) | Formate [extracellular space] <=> Formate [periplasm] | several | - | WP_018693500.1 | -
Glycerophoglycerol transport via diffusion (extracellular to periplasm) | Glycerophosphoglycerol [extracellular space] <=> Glycerophosphoglycerol [periplasm] | several | - | - | -
D-glucuronat transport via diffusion (extracellular to periplasm) | D-Glucuronate [extracellular space] <=> D-Glucuronate [periplasm] | several | - | WP_018693500.1 | -
L-glutamine transport via diffusion (extracellular to periplasm) | L-Glutamine [extracellular space] <=> L-Glutamine [periplasm] | several | - | - | -
Glycerol transport via diffusion (extracellular to periplasm) | Glycerol [extracellular space] <=> Glycerol [periplasm] | several | - | WP_018693500.1 | -
H2O transport via diffusion (extracellular to periplasm) | H2O [extracellular space] <=> H2O [periplasm] | several | - | WP_018691105.1 or WP_018693500.1 or WP_083938394.1 (can also be spontaneous) | -
Hydrogen transport via diffusion (extracellular to periplasm) | H2 [extracellular space] <=> H2 [periplasm] | several | - | WP_018693500.1 | -
Proton transport via diffusion (extracellular to periplasm) | H+ [extracellular space] <=> H+ [periplasm] | several | - | WP_018693500.1 | -
Hypoxanthine transport via diffusion (extracellular to periplasm) | Hypoxanthine [extracellular space] <=> Hypoxanthine [periplasm] | several | - | WP_018693500.1 | -
L-isoleucine transport via diffusion (extracellular to periplasm) | L-Isoleucine [extracellular space] <=> L-Isoleucine [periplasm] | several | - | WP_018693500.1 | -
Inositol transport via diffusion (extracellular to periplasm) | Myo-Inositol [extracellular space] <=> Myo-Inositol [periplasm] | several | - | - | -
Potassium transport via diffusion (extracellular to periplasm) | Potassium [extracellular space] <=> Potassium [periplasm] | several | - | WP_018693500.1 | -
L-leucine transport via diffusion (extracellular to periplasm) | L-Leucine [extracellular space] <=> L-Leucine [periplasm] | several | - | WP_018693500.1 | -
L-lysine transport via diffusion (extracellular to periplasm) | L-Lysine [extracellular space] <=> L-Lysine [periplasm] | several | - | WP_018693500.1 | -
Methanol transport via diffusion (extracellular to periplasm) | Methanol [extracellular space] <=> Methanol [periplasm] | several | - | WP_018693500.1 | -
Magnesium (Mg+2) transport via diffusion (extracellular to periplasm) | Magnesium [extracellular space] <=> Magnesium [periplasm] | several | - | WP_018693500.1 | -
Manganese (Mn+2) transport via diffusion (extracellular to periplasm) | Mn2+ [extracellular space] <=> Mn2+ [periplasm] | several | - | WP_018693500.1 | -
Sodium transport via diffusion (extracellular to periplasm) | Sodium [extracellular space] <=> Sodium [periplasm] | several | - | WP_018693500.1 | -
Ammonia transport via diffusion (extracellular to periplasm) | Ammonium [extracellular space] <=> Ammonium [periplasm] | several | - | WP_018693500.1 (can also be spontaneous) | -
Nickel transport via diffusion (extracellular to periplasm) | Nickel [extracellular space] <=> Nickel [periplasm] | several | - | WP_018693500.1 | -
Nitrite transport via diffusion (extracellular to periplasm) | Nitrite [extracellular space] <=> Nitrite [periplasm] | several | - | WP_018693500.1 | -
Nitrate transport via diffusion (extracellular to periplasm) | Nitrate [extracellular space] <=> Nitrate [periplasm] | several | - | WP_018693500.1 | -
Octanoate transport via diffusion (extracellular to periplasm) | Octanoate (n-C8:0) [extracellular space] <=> Octanoate (n-C8:0) [periplasm] | several | - | - | -
Phosphate transport via diffusion (extracellular to periplasm) | Phosphate [extracellular space] <=> Phosphate [periplasm] | several | - | WP_018693500.1 | -
Propionate transport via diffusion | Propionate (n-C3:0) [extracellular space] <=> Propionate (n-C3:0) [periplasm] | several | - | WP_018693500.1 | -
L-Prolinylglycine transport via diffusion (extracellular to periplasm) | L-Prolinylglycine [extracellular space] <=> L-Prolinylglycine [periplasm] | several | - | - | -
L-proline transport via diffusion (extracellular to periplasm) | L-Proline [extracellular space] <=> L-Proline [periplasm] | several | - | - | -
Pyruvate transport via diffusion (extracellular to periplasm) | Pyruvate [extracellular space] <=> Pyruvate [periplasm] | several | - | WP_018693500.1 | -
Sulfate transport via diffusion (extracellular to periplasm) | Sulfate [extracellular space] <=> Sulfate [periplasm] | several | - | WP_018693500.1 | -
Spermidine transport via diffusion (extracellular to periplasm) | Spermidine [extracellular space] <=> Spermidine [periplasm] | several | - | - | -
Taurine transport via diffusion (extracellular to periplasm) | Taurine [extracellular space] <=> Taurine [periplasm] | several | - | WP_018693500.1 | -
Thiosulfate transport via diffusion (extracellular to periplasm) | Thiosulfate [extracellular space] <=> Thiosulfate [periplasm] | several | - | WP_018693500.1 | -
Zinc (Zn+2) transport via diffusion (extracellular to periplasm) | Zinc [extracellular space] <=> Zinc [periplasm] | several | - | WP_018693500.1 | -